# Coenzyme metabolism > tetrahydrofolate metabolism > bifunctional dihydropterin diphosphokinase and dihydropteroate synthase

Organism: Carpinus fangiana
Source: MapMan bin assignment (PLAZA 5.0)

Genes assigned to this bin (2):
- Cfa008863
- Cfa024768

Identifier: 7.5.3
Parent bin: Coenzyme metabolism > tetrahydrofolate metabolism
